Heme O biosynthesis in Mycobacterium liflandii 128FXT

Class: Porphyrin-containing compound metabolism. Proteins placed by automatic annotation (unreviewed entries).

Sub-pathway: heme O from protoheme
Step 1 of 1: heme o synthase (EC 2.5.1.141). Genes: ctaB (MULP_02698, L7V8N4)
  heme b + (2E,6E)-farnesyl diphosphate + H2O = Fe(II)-heme o + diphosphate [RHEA:28070]
